Pyrimidine biosynthesis in Panacibacter ginsenosidivorans Gsoil1550

Genome GCF_007971225.1 (Bacteroidota); 9 of 10 orthologous groups present.

- PyrB, Asparta (COG0540; Hte carbamoyltransferase, catalytic subunit): FRZ67_RS06465 (WP_147188757.1, 308 aa)
- AllB, Dihydroorotase (COG0044; EC 3.5.2.3): FRZ67_RS04990 (WP_147188486.1, 419 aa), FRZ67_RS08980 (WP_147189230.1, 445 aa)
- PyrD, Dihydroorotate dehydrogenase (COG0167; EC 1.3.5.2): FRZ67_RS00660 (WP_147187682.1, 355 aa)
- PyrE, Orotate phosphoribosyltransferase (COG0461; EC 2.4.2.10): FRZ67_RS06775 (WP_147188811.1, 210 aa)
- PyrF, Orotidine-5'-phosphate decarboxylase (COG0284; EC 4.1.1.23): FRZ67_RS10835 (WP_147189574.1, 268 aa)
- Adk, Adenylate kinase (COG0563; EC 2.7.4.3): FRZ67_RS11750 (WP_147189748.1, 192 aa)
- PyrH, Uridylate kinase (COG0528; EC 2.7.4.22): FRZ67_RS15770 (WP_147190967.1, 236 aa)
- Ndk, Nucleoside diphosphate kinase (COG0105; EC 2.7.4.6): FRZ67_RS05055 (WP_192903900.1, 138 aa)
- PyrG, CTP synthase (UTP-ammonia lyase) (COG0504; EC 6.3.4.2): FRZ67_RS14105 (WP_147190326.1, 549 aa)
Not found in this genome: PyrC (COG0418)
